FAD biosynthesis in Paraprevotella clara YIT 11840

Class: Cofactor biosynthesis. Proteins placed by automatic annotation (unreviewed entries).

Sub-pathway: FAD from FMN
Step 1 of 1: FAD synthase (EC 2.7.7.2); riboflavin kinase (EC 2.7.1.26). Genes: HMPREF9441_00501 (G5SMC7)
  FMN + ATP + H(+) = FAD + diphosphate [RHEA:17237]
  riboflavin + ATP = FMN + ADP + H(+) [RHEA:14357]
